Organism: Aegilops tauschii
Source: MapMan bin assignment (PLAZA 5.0)

Genes assigned to this bin (12):
AET3Gv20195900, AET6Gv20693700, AET3Gv20245000, AET2Gv20551100, AET0Gv20092900, AET4Gv20296900, AET0Gv20092800, AET2Gv20478500, AET7Gv21169800, AET0Gv20093000, AET4Gv20381700, AET0Gv20033100

MapMan bin: Cellular respiration > oxidative phosphorylation > ATP synthase complex > membrane MF0 subcomplex > subunit a
Identifier: 2.4.6.1.1
Parent bin: Cellular respiration > oxidative phosphorylation > ATP synthase complex > membrane MF0 subcomplex
